A KEGG organism pathway
Organism: Coccidioides immitis (Eukaryotes > Fungi > Ascomycetes > Eurotiomycetes)
Derived from the reference map by orthology, which does not show that the pathway is active here.

[Reactions]
* ent-Kaurene => Kaur-16-en-18-ol. ent-Kaurene + [Reduced NADPH---hemoprotein reductase] + Oxygen <=> Kaur-16-en-18-ol + [Oxidized NADPH---hemoprotein reductase] + H2O (R06291, EC 1.14.14.86). Catalysed by ent-kaurene oxidase: CIMG_03089.
* Kaur-16-en-18-ol => Kaur-16-en-18-al. Kaur-16-en-18-ol + [Reduced NADPH---hemoprotein reductase] + Oxygen <=> Kaur-16-en-18-al + [Oxidized NADPH---hemoprotein reductase] + 2 H2O (R06292, EC 1.14.14.86). Catalysed by ent-kaurene oxidase: CIMG_03089.
* Kaur-16-en-18-al => Kaur-16-en-18-oic acid. Kaur-16-en-18-al + [Reduced NADPH---hemoprotein reductase] + Oxygen <=> Kaur-16-en-18-oic acid + [Oxidized NADPH---hemoprotein reductase] + H2O (R06293, EC 1.14.14.86). Catalysed by ent-kaurene oxidase: CIMG_03089.

The pathway described above: Diterpenoid biosynthesis - Coccidioides immitis
KEGG pathway cim00904
Class: Metabolism > Metabolism of terpenoids and polyketides
